Pathway: Sulfur metabolism - Bacillus caldolyticus
KEGG pathway bcal00920
Organism: Bacillus caldolyticus (Prokaryotes > Bacteria > Bacilli > Geobacillus)
Genes are placed on KEGG's reference pathway by orthology. The organism may not use every step.
Class: Metabolism > Energy metabolism

## Assimilatory sulfate reduction, sulfate => H2S (module M00176, complete in this genome)
1) Sulfate <=> Adenylyl sulfate. ATP + Sulfate <=> Diphosphate + Adenylyl sulfate (R00529, EC 2.7.7.4). Catalysed by sulfate adenylyltransferase: sat (CWI35_08005).
2) Adenylyl sulfate => 3'-Phosphoadenylyl sulfate. ATP + Adenylyl sulfate <=> ADP + 3'-Phosphoadenylyl sulfate (R00509, EC 2.7.1.25). Catalysed by adenylylsulfate kinase: cysC (CWI35_08010).
3) 3'-Phosphoadenylyl sulfate => Sulfite. Thioredoxin + 3'-Phosphoadenylyl sulfate <=> Thioredoxin disulfide + Sulfite + Adenosine 3',5'-bisphosphate (R02021, EC 1.8.4.8). Catalysed by phosphoadenosine phosphosulfate reductase: CWI35_07995.
4) Sulfite <=> Hydrogen sulfide. Hydrogen sulfide + 3 NADP+ + 3 H2O <=> Sulfite + 3 NADPH + 3 H+ (R00858, EC 1.8.1.2). Catalysed by sulfite reductase (NADPH) flavoprotein alpha-component: CWI35_03145; sulfite reductase (NADPH) hemoprotein beta-component: CWI35_03140.

## Cysteine biosynthesis, serine => cysteine (module M00021, complete in this genome)
1) L-Serine => O-Acetyl-L-serine. L-Serine + Acetyl-CoA <=> O-Acetyl-L-serine + CoA (R00586, EC 2.3.1.30). Catalysed by serine O-acetyltransferase: cysE (CWI35_09990).
2) O-Acetyl-L-serine + Hydrogen sulfide => L-Cysteine. O-Acetyl-L-serine + Hydrogen sulfide <=> L-Cysteine + Acetate (R00897, EC 2.5.1.47). Catalysed by cysteine synthase: cysK (CWI35_02525), cysK (CWI35_10145).

## Further reactions
* Thiosulfate => Tetrathionate. 2 Thiosulfate + Decylubiquinone <=> Tetrathionate + Decylubiquinol (R07177, EC 1.8.5.2). Catalysed by thiosulfate dehydrogenase (quinone) large subunit: CWI35_17765.
* 3'-Phosphoadenylyl sulfate => Adenylyl sulfate. 3'-Phosphoadenylyl sulfate + H2O <=> Adenylyl sulfate + Orthophosphate (R00508, EC 3.1.3.7). Catalysed by bifunctional oligoribonuclease and PAP phosphatase NrnA: CWI35_14465.
* O-Succinyl-L-homoserine + Hydrogen sulfide => Succinate + L-Homocysteine. O-Succinyl-L-homoserine + Hydrogen sulfide <=> L-Homocysteine + Succinate (R01288, EC 2.5.1.48). Catalysed by cystathionine gamma-synthase: CWI35_05865.
* L-Homocysteine => Hydrogen sulfide. L-Homocysteine + H2O <=> Hydrogen sulfide + Ammonia + 2-Oxobutanoate (R01283, EC 4.4.1.2). Catalysed by cystathionine gamma-lyase / homocysteine desulfhydrase: CWI35_15570.
* Thiosulfate => Sulfite. Thiosulfate + Cyanide ion <=> Sulfite + Thiocyanate (R01931, EC 2.8.1.1). Catalysed by thiosulfate/3-mercaptopyruvate sulfurtransferase: CWI35_02350.
* L-Homoserine => O-Succinyl-L-homoserine. Succinyl-CoA + L-Homoserine <=> CoA + O-Succinyl-L-homoserine (R01777, EC 2.3.1.46). Catalysed by homoserine O-succinyltransferase/O-acetyltransferase: CWI35_01235.
* Alkanesulfonate => Sulfite. Alkanesulfonate + Reduced FMN + Oxygen <=> Aldehyde + FMN + Sulfite + H2O (R07210, EC 1.14.14.5). Catalysed by FMN reductase: ssuE (CWI35_11885), ssuE (CWI35_14820); alkanesulfonate monooxygenase: CWI35_11870, ssuD (CWI35_14825).
* Methanesulfonic acid => Sulfite. Methanesulfonic acid + Reduced FMN + Oxygen <=> FMN + Sulfite + H2O + Formaldehyde (R10206, EC 1.14.14.34, 1.14.14.5). Catalysed by FMN reductase: ssuE; alkanesulfonate monooxygenase: CWI35_11870, ssuD.

## Other genes on the map
* CWI35_11865: sulfonate ABC transporter substrate-binding protein [K15553]
* CWI35_14800: sulfonate ABC transporter substrate-binding protein [K15553]
* CWI35_14815: aliphatic sulfonate ABC transporter substrate-binding protein [K15553]
* ssuC (CWI35_14805): aliphatic sulfonate ABC transporter permease [K15554]
* ssuB (CWI35_14810): aliphatic sulfonate ABC transporter ATP-binding protein [K15555; EC 7.6.2.14]

## Modules complete in this genome
* Cysteine biosynthesis, serine => cysteine (M00021)
* Assimilatory sulfate reduction, sulfate => H2S (M00176)
